Glycolysis / Gluconeogenesis - Methylobacterium radiodurans
KEGG pathway meti00010
Organism: Methylobacterium radiodurans (Prokaryotes > Bacteria > Alphaproteobacteria > Methylobacterium)
Genes are placed on KEGG's reference pathway by orthology. The organism may not use every step.
Class: Metabolism > Carbohydrate metabolism

Glycolysis is the process of converting glucose into pyruvate and generating small amounts of ATP (energy) and NADH (reducing power). It is a central pathway that produces important precursor metabolites: six-carbon compounds of glucose-6P and fructose-6P and three-carbon compounds of glycerone-P, glyceraldehyde-3P, glycerate-3P, phosphoenolpyruvate, and pyruvate. Acetyl-CoA, another important precursor metabolite, is produced by oxidative decarboxylation of pyruvate. When the enzyme genes of this pathway are examined in completely sequenced genomes, the reaction steps of three-carbon compounds from glycerone-P to pyruvate form a conserved core module, which is found in almost all organisms and which sometimes contains operon structures in bacterial genomes. Gluconeogenesis is a synthesis pathway of glucose from noncarbohydrate precursors. It is essentially a reversal of glycolysis with minor variations of alternative paths.

Gluconeogenesis, oxaloacetate => fructose-6P (module M00003, complete in this genome):
1. Oxaloacetate => Phosphoenolpyruvate. ATP + Oxaloacetate <=> ADP + Phosphoenolpyruvate + CO2 (R00341, EC 4.1.1.49). Catalysed by phosphoenolpyruvate carboxykinase (ATP): DK427_16305.
2. Phosphoenolpyruvate <=> 2-Phospho-D-glycerate. 2-Phospho-D-glycerate <=> Phosphoenolpyruvate + H2O (R00658, EC 4.2.1.11). Catalysed by enolase 1/2/3: DK427_04335, DK427_12370.
3. 2-Phospho-D-glycerate <=> 3-Phospho-D-glycerate (R01518, EC 5.4.2.11). Catalysed by 2,3-bisphosphoglycerate-dependent phosphoglycerate mutase: DK427_03260.
4. 3-Phospho-D-glycerate <=> 3-Phospho-D-glyceroyl phosphate. ATP + 3-Phospho-D-glycerate <=> ADP + 3-Phospho-D-glyceroyl phosphate (R01512, EC 2.7.2.3). Catalysed by phosphoglycerate kinase: pgk (DK427_01320).
5. 3-Phospho-D-glyceroyl phosphate <=> D-Glyceraldehyde 3-phosphate. D-Glyceraldehyde 3-phosphate + Orthophosphate + NAD+ <=> 3-Phospho-D-glyceroyl phosphate + NADH + H+ (R01061, EC 1.2.1.12). Catalysed by glyceraldehyde 3-phosphate dehydrogenase (phosphorylating): gap (DK427_01330).
6. D-Glyceraldehyde 3-phosphate <=> Glycerone phosphate (R01015, EC 5.3.1.1). Catalysed by triosephosphate isomerase (TIM): DK427_04005.
7. Glycerone phosphate + D-Glyceraldehyde 3-phosphate <=> D-Fructose 1,6-bisphosphate. D-Fructose 1,6-bisphosphate <=> Glycerone phosphate + D-Glyceraldehyde 3-phosphate (R01068, EC 4.1.2.13). Catalysed by fructose-bisphosphate aldolase, class II: DK427_01315.
8. D-Fructose 1,6-bisphosphate => D-Fructose 6-phosphate. D-Fructose 1,6-bisphosphate + H2O <=> D-Fructose 6-phosphate + Orthophosphate (R00762, EC 3.1.3.11). Catalysed by fructose-1,6-bisphosphatase I: DK427_03425; fructose-1,6-bisphosphatase II / sedoheptulose-1,7-bisphosphatase: glpX (DK427_18915).

Pyruvate oxidation, pyruvate => acetyl-CoA (module M00307, complete in this genome):
1. Pyruvate + Thiamin diphosphate => 2-(alpha-Hydroxyethyl)thiamine diphosphate. Pyruvate + Thiamin diphosphate <=> 2-(alpha-Hydroxyethyl)thiamine diphosphate + CO2 (R00014, EC 1.2.4.1). Catalysed by pyruvate dehydrogenase E1 component subunit alpha: pdhA (DK427_12385); pyruvate dehydrogenase E1 component subunit beta: DK427_12390; pyruvate dehydrogenase E1 component: aceE (DK427_04350), DK427_19250.
2. 2-(alpha-Hydroxyethyl)thiamine diphosphate + Enzyme N6-(lipoyl)lysine <=> [Dihydrolipoyllysine-residue acetyltransferase] S-acetyldihydrolipoyllysine + Thiamin diphosphate (R03270, EC 1.2.4.1). Catalysed by pyruvate dehydrogenase E1 component subunit alpha: pdhA; pyruvate dehydrogenase E1 component subunit beta: DK427_12390; pyruvate dehydrogenase E1 component: aceE, DK427_19250.
3. [Dihydrolipoyllysine-residue acetyltransferase] S-acetyldihydrolipoyllysine <=> Acetyl-CoA + Enzyme N6-(dihydrolipoyl)lysine. Acetyl-CoA + Enzyme N6-(dihydrolipoyl)lysine <=> CoA + [Dihydrolipoyllysine-residue acetyltransferase] S-acetyldihydrolipoyllysine (R02569, EC 2.3.1.12). Catalysed by pyruvate dehydrogenase E2 component (dihydrolipoyllysine-residue acetyltransferase): aceF (DK427_04345), DK427_12405.
* Alternative to steps 1-3: Pyruvate => Acetyl-CoA. Pyruvate + CoA + NAD+ <=> Acetyl-CoA + CO2 + NADH + H+ (R00209, EC 1.2.1.104). Catalysed by pyruvate dehydrogenase E1 component subunit alpha: pdhA; pyruvate dehydrogenase E1 component subunit beta: DK427_12390; pyruvate dehydrogenase E1 component: aceE, DK427_19250; dihydrolipoyl dehydrogenase: lpdA (DK427_04340), DK427_12520, lpdA (DK427_12410), DK427_01965; pyruvate dehydrogenase E2 component (dihydrolipoyllysine-residue acetyltransferase): aceF, DK427_12405.
4. Enzyme N6-(dihydrolipoyl)lysine <=> Enzyme N6-(lipoyl)lysine. Enzyme N6-(dihydrolipoyl)lysine + NAD+ <=> Enzyme N6-(lipoyl)lysine + NADH + H+ (R07618, EC 1.8.1.4). Catalysed by dihydrolipoyl dehydrogenase: lpdA, DK427_12520, DK427_01965.

Glycolysis (Embden-Meyerhof pathway), glucose => pyruvate (module M00001, partly present):
1. alpha-D-Glucose => alpha-D-Glucose 6-phosphate. ATP + alpha-D-Glucose <=> ADP + alpha-D-Glucose 6-phosphate (R01786, EC 2.7.1.2). Catalysed by glucokinase: DK427_21450.
2. alpha-D-Glucose 6-phosphate <=> D-Fructose 6-phosphate (R13199, EC 5.3.1.9). Catalysed by transaldolase / glucose-6-phosphate isomerase: tal (DK427_15845).
3. D-Fructose 6-phosphate => D-Fructose 1,6-bisphosphate. Reaction R00756 or R05805. No gene is listed for this step.
4. D-Fructose 1,6-bisphosphate <=> Glycerone phosphate + D-Glyceraldehyde 3-phosphate. Reaction R01068 (DK427_01315), as in step 7 of module M00003.
5. Glycerone phosphate <=> D-Glyceraldehyde 3-phosphate. Reaction R01015 (DK427_04005), as in step 6 of module M00003.
6. D-Glyceraldehyde 3-phosphate <=> 3-Phospho-D-glyceroyl phosphate. Reaction R01061 (gap), as in step 5 of module M00003.
7. 3-Phospho-D-glyceroyl phosphate <=> 3-Phospho-D-glycerate. Reaction R01512 (pgk), as in step 4 of module M00003.
8. 3-Phospho-D-glycerate <=> 2-Phospho-D-glycerate. Reaction R01518 (DK427_03260), as in step 3 of module M00003.
9. 2-Phospho-D-glycerate <=> Phosphoenolpyruvate. Reaction R00658 (DK427_04335, DK427_12370), as in step 2 of module M00003.
10. Phosphoenolpyruvate => Pyruvate. ATP + Pyruvate <=> ADP + Phosphoenolpyruvate (R00200, EC 2.7.1.40). Catalysed by pyruvate kinase: pyk (DK427_24575), pyk (DK427_08975), pyk (DK427_04355).

Further reactions:
* alpha-D-Glucose <=> beta-D-Glucose (R01602, EC 5.1.3.3). Catalysed by aldose 1-epimerase: DK427_14820.
* beta-D-Glucose => beta-D-Glucose 6-phosphate. ATP + beta-D-Glucose <=> ADP + beta-D-Glucose 6-phosphate (R01600, EC 2.7.1.2). Catalysed by glucokinase: DK427_21450.
* alpha-D-Glucose 6-phosphate <=> beta-D-Glucose 6-phosphate (R02739, EC 5.3.1.9). Catalysed by transaldolase / glucose-6-phosphate isomerase: tal.
* alpha-D-Glucose 6-phosphate <=> beta-D-Fructose 6-phosphate (R02740, EC 5.3.1.9). Catalysed by transaldolase / glucose-6-phosphate isomerase: tal.
* Pyruvate <=> Phosphoenolpyruvate. ATP + Pyruvate + Orthophosphate <=> AMP + Phosphoenolpyruvate + Diphosphate (R00206, EC 2.7.9.1). Catalysed by pyruvate, orthophosphate dikinase: DK427_11800.
* Acetate => Acetyl-CoA. ATP + Acetate + CoA <=> AMP + Diphosphate + Acetyl-CoA (R00235, EC 6.2.1.1). Catalysed by acetyl-CoA synthetase: DK427_00845, acs (DK427_14770).
* Acetaldehyde <=> Acetate. Acetaldehyde + NADP+ + H2O <=> Acetate + NADPH + H+ (R00711, EC 1.2.1.-). Catalysed by aldehyde dehydrogenase: DK427_01295.
* D-Glucose 1-phosphate <=> alpha-D-Glucose 6-phosphate (R00959, EC 5.4.2.2). Catalysed by phosphoglucomutase: DK427_02605.
* Ethanol <=> Acetaldehyde. Ethanol + 2 Ferricytochrome c <=> 2 Ferrocytochrome c + Acetaldehyde + 2 H+ (R05198, EC 1.1.2.8). Catalysed by alcohol dehydrogenase (cytochrome c): DK427_05470.
* Ethanol <=> Acetaldehyde. Ethanol + 2 Ferricytochrome cL <=> Acetaldehyde + 2 Ferrocytochrome cL + 2 H+ (R09127, EC 1.1.2.7). Catalysed by methanol dehydrogenase (cytochrome c) subunit 1: DK427_25670; methanol dehydrogenase (cytochrome c) subunit 2: DK427_25655.

Compounds on the reference map, across all species:
Pyruvate; Acetyl-CoA; D-Glucose; Acetate; Oxaloacetate; Thiamin diphosphate; Phosphoenolpyruvate; Acetaldehyde; D-Fructose 6-phosphate; D-Glucose 1-phosphate; Glycerone phosphate; D-Glyceraldehyde 3-phosphate; (S)-Lactate; 3-Phospho-D-glycerate; beta-D-Glucose; 3-Phospho-D-glyceroyl phosphate; alpha-D-Glucose; D-Fructose 1,6-bisphosphate; Ethanol; 2-Phospho-D-glycerate; alpha-D-Glucose 6-phosphate; 2,3-Bisphospho-D-glycerate; beta-D-Glucose 6-phosphate; Salicin; 2-(alpha-Hydroxyethyl)thiamine diphosphate; Arbutin; Arbutin 6-phosphate; Salicin 6-phosphate; Enzyme N6-(lipoyl)lysine; Enzyme N6-(dihydrolipoyl)lysine; [Dihydrolipoyllysine-residue acetyltransferase] S-acetyldihydrolipoyllysine

Modules complete in this genome:
* Glycolysis, core module involving three-carbon compounds (M00002)
* Gluconeogenesis, oxaloacetate => fructose-6P (M00003)
* Pyruvate oxidation, pyruvate => acetyl-CoA (M00307)

Related pathways:
* Citrate cycle (TCA cycle); Pentose phosphate pathway; Starch and sucrose metabolism; Pyruvate metabolism; Propanoate metabolism; Carbon fixation in photosynthetic organisms
